2-deoxy-D-ribose 1-phosphate degradation in Kocuria tytonicola

Class: Carbohydrate degradation. Proteins placed by automatic annotation (unreviewed entries).

Sub-pathway: D-glyceraldehyde 3-phosphate and acetaldehyde from 2-deoxy-alpha-D-ribose 1-phosphate
Step 2 of 2: deoxyribose-phosphate aldolase (EC 4.1.2.4). Genes: deoC (EAE32_10930, A0A3L9KZK7)
  2-deoxy-D-ribose 5-phosphate = D-glyceraldehyde 3-phosphate + acetaldehyde [RHEA:12821]
